# Nucleotide metabolism > purines > ribonucleotide (RN) anabolism > N-succinyl 5-aminoimidazole-4-carboxamide RN synthase

Organism: Hordeum vulgare
Source: MapMan bin assignment (PLAZA 5.0)

Genes assigned to this bin (1):
- Horvu_MOREX_5H01G406000

Identifier: 6.1.1.7
Parent bin: Nucleotide metabolism > purines > ribonucleotide (RN) anabolism
